Organism: Niabella soli DSM 19437, genome GCF_000243115.2 (Bacteroidota); 2 of 3 orthologous groups of one pathway present.

- LipA, Lipoate synthase (COG0320; EC 2.8.1.8): NIASO_RS09610 (WP_008585373.1, 304 aa)
- LipB, Lipoate-protein ligase B (COG0321; EC 2.3.1.181): NIASO_RS01035 (WP_008582164.1, 242 aa)
Not found in this genome: LplA (COG0095)

Pathway or system: Lipoate biosynthesis.
